Pathway: Chloroalkane and chloroalkene degradation - Gordonia pseudamarae
KEGG pathway gpd00625
Organism: Gordonia pseudamarae (Prokaryotes > Bacteria > Actinomycetota > Gordonia)
Projected from a reference pathway through KEGG orthologs, so not all of it need apply to this organism.
Class: Metabolism > Xenobiotics biodegradation and metabolism

## Reactions
* Formaldehyde => Formate. 2 Formaldehyde + H2O <=> Formate + Methanol (R00614, EC 1.2.98.1). Catalysed by formaldehyde dismutase / methanol dehydrogenase: mdo (GII33_01450), mdo (GII33_08060).
* 1,2-Dichloroethane => 2-Chloroethanol. 1,2-Dichloroethane + H2O <=> 2-Chloroethanol + Hydrochloric acid (R05284, EC 3.8.1.5). Catalysed by haloalkane dehalogenase: GII33_07270.
* Chloroacetaldehyde => Chloroacetic acid. Chloroacetaldehyde + NAD+ + H2O <=> Chloroacetic acid + NADH + H+ (R05286, EC 1.2.1.3). Catalysed by aldehyde dehydrogenase (NAD+): GII33_02970, GII33_04160, GII33_04615, GII33_05865, GII33_06410, GII33_14960, GII33_17760, GII33_19065, GII33_19860, GII33_19935.
* trans-1,3-Dichloropropene => trans-3-Chloro-2-propene-1-ol. trans-1,3-Dichloropropene + H2O <=> trans-3-Chloro-2-propene-1-ol + Hydrochloric acid (R05367, EC 3.8.1.5). Catalysed by haloalkane dehalogenase: GII33_07270.
* trans-3-Chloro-2-propene-1-ol => trans-3-Chloroallyl aldehyde. trans-3-Chloro-2-propene-1-ol + NAD+ <=> trans-3-Chloroallyl aldehyde + NADH + H+ (R05233, EC 1.1.1.1). Catalysed by S-(hydroxymethyl)glutathione dehydrogenase / alcohol dehydrogenase: GII33_02715, GII33_14065; alcohol dehydrogenase, propanol-preferring: GII33_00900.
* trans-3-Chloroallyl aldehyde => trans-3-Chloroacrylic acid. trans-3-Chloroallyl aldehyde + H2O <=> trans-3-Chloroacrylic acid + 2 H+ (R05237, EC 1.2.1.3). Catalysed by aldehyde dehydrogenase (NAD+): GII33_02970, GII33_04160, GII33_04615, GII33_05865, GII33_06410, GII33_14960, GII33_17760, GII33_19065, GII33_19860, GII33_19935.
* cis-1,3-Dichloropropene => cis-3-Chloro-2-propene-1-ol. cis-1,3-Dichloropropene + H2O <=> cis-3-Chloro-2-propene-1-ol + Hydrochloric acid (R05368, EC 3.8.1.5). Catalysed by haloalkane dehalogenase: GII33_07270.
* cis-3-Chloro-2-propene-1-ol => cis-3-Chloroallyl aldehyde. cis-3-Chloro-2-propene-1-ol + NAD+ <=> cis-3-Chloroallyl aldehyde + NADH + H+ (R05234, EC 1.1.1.1). Catalysed by S-(hydroxymethyl)glutathione dehydrogenase / alcohol dehydrogenase: GII33_02715, GII33_14065; alcohol dehydrogenase, propanol-preferring: GII33_00900.
* cis-3-Chloroallyl aldehyde => cis-3-Chloroacrylic acid. cis-3-Chloroallyl aldehyde + H2O <=> cis-3-Chloroacrylic acid + 2 H+ (R05238, EC 1.2.1.3). Catalysed by aldehyde dehydrogenase (NAD+): GII33_02970, GII33_04160, GII33_04615, GII33_05865, GII33_06410, GII33_14960, GII33_17760, GII33_19065, GII33_19860, GII33_19935.
